# beta-Alanine metabolism - Aquila chrysaetos chrysaetos (golden eagle)
KEGG pathway achc00410
Organism: Aquila chrysaetos chrysaetos (golden eagle) (Eukaryotes > Animals > Birds > Accipitriformes)
Derived from the reference map by orthology, which does not show that the pathway is active here.
Class: Metabolism > Metabolism of other amino acids

## Pyrimidine degradation, uracil => beta-alanine, thymine => 3-aminoisobutanoate (module M00046, complete in this genome)
1. Uracil <=> 5,6-Dihydrouracil. 5,6-Dihydrouracil + NADP+ <=> Uracil + NADPH + H+ (R00978, EC 1.3.1.2). Catalysed by dihydropyrimidine dehydrogenase (NADP+): DPYD (115349370).
2. 5,6-Dihydrouracil <=> 3-Ureidopropionate. 5,6-Dihydrouracil + H2O <=> 3-Ureidopropionate (R02269, EC 3.5.2.2). Catalysed by dihydropyrimidinase: DPYS (115340692).
3. 3-Ureidopropionate <=> beta-Alanine. 3-Ureidopropionate + H2O <=> beta-Alanine + CO2 + Ammonia (R00905, EC 3.5.1.6). Catalysed by beta-ureidopropionase: UPB1 (115345631).
4. New starting compound: Thymine => (R)-5,6-Dihydrothymine. (R)-5,6-Dihydrothymine + NADP+ <=> Thymine + NADPH + H+ (R01415, EC 1.3.1.2). Catalysed by dihydropyrimidine dehydrogenase (NADP+): DPYD.
5. (R)-5,6-Dihydrothymine => (R)-3-Ureidoisobutyrate. (R)-5,6-Dihydrothymine + H2O <=> (R)-3-Ureidoisobutyrate (R03055, EC 3.5.2.2). Catalysed by dihydropyrimidinase: DPYS.
6. (R)-3-Ureidoisobutyrate => (R)-3-Amino-2-methylpropanoate. (R)-3-Ureidoisobutyrate + H2O <=> (R)-3-Amino-2-methylpropanoate + CO2 + Ammonia (R04666, EC 3.5.1.6). Catalysed by beta-ureidopropionase: UPB1.

## Malonate semialdehyde pathway, propanoyl-CoA => acetyl-CoA (module M00013, partly present)
1. Propanoyl-CoA <=> Propenoyl-CoA. Electron-transferring flavoprotein + Propanoyl-CoA <=> Reduced electron-transferring flavoprotein + Propenoyl-CoA (R04432, EC 1.3.8.1). Catalysed by butyryl-CoA dehydrogenase: ACADS (115346164). Alternatively: Propanoyl-CoA + Oxygen <=> Propenoyl-CoA + Hydrogen peroxide (R12356, EC 1.3.3.6). Catalysed by acyl-CoA oxidase: ACOX1 (115341218), ACOX3 (115345673).
2. Propenoyl-CoA <=> 3-Hydroxypropionyl-CoA. 3-Hydroxypropionyl-CoA <=> Propenoyl-CoA + H2O (R03045, EC 4.2.1.17). Catalysed by enoyl-CoA hydratase: ECHS1 (115348031); enoyl-CoA hydratase / 3-hydroxyacyl-CoA dehydrogenase / 3,2-trans-enoyl-CoA isomerase: EHHADH (115347400); enoyl-CoA hydratase / long-chain 3-hydroxyacyl-CoA dehydrogenase: HADHA (115351165).
3. 3-Hydroxypropionyl-CoA <=> 3-Hydroxypropanoate. 3-Hydroxypropanoate + CoA <=> 3-Hydroxypropionyl-CoA + H2O (R03158, EC 3.1.2.4). Catalysed by 3-hydroxyisobutyryl-CoA hydrolase: HIBCH (115342562).
4. 3-Hydroxypropanoate <=> 3-Oxopropanoate. Reaction R01608. No gene is listed for this step.
5. 3-Oxopropanoate => Acetyl-CoA. 3-Oxopropanoate + CoA + NAD+ <=> Acetyl-CoA + CO2 + NADH + H+ (R00705, EC 1.2.1.18, 1.2.1.27). Catalysed by malonate-semialdehyde dehydrogenase (acetylating) / methylmalonate-semialdehyde dehydrogenase: ALDH6A1 (115352741). Alternatively: 3-Oxopropanoate + CoA + NADP+ <=> Acetyl-CoA + CO2 + NADPH + H+ (R00706, EC 1.2.1.18). Catalysed by malonate-semialdehyde dehydrogenase (acetylating) / methylmalonate-semialdehyde dehydrogenase: ALDH6A1.

## Further reactions
beta-Alanine <=> 3-Oxopropanoate. beta-Alanine + 2-Oxoglutarate <=> 3-Oxopropanoate + L-Glutamate (R00908, EC 2.6.1.19). Catalysed by 4-aminobutyrate aminotransferase / (S)-3-amino-2-methylpropionate transaminase: ABAT (115336005).
beta-Alanine <=> beta-Alanyl-L-lysine. ATP + L-Lysine + beta-Alanine <=> ADP + Orthophosphate + beta-Alanyl-L-lysine (R00910, EC 6.3.2.11). Catalysed by carnosine synthase: CARNS1 (115337544).
beta-Alanine => beta-Alanyl-L-arginine. ATP + L-Arginine + beta-Alanine <=> ADP + Orthophosphate + beta-Alanyl-L-arginine (R00912, EC 6.3.2.11). Catalysed by carnosine synthase: CARNS1.
beta-Alanine => Carnosine. ATP + L-Histidine + beta-Alanine <=> ADP + Orthophosphate + Carnosine (R01164, EC 6.3.2.11). Catalysed by carnosine synthase: CARNS1.
Carnosine => beta-Alanine + L-Histidine. Carnosine + H2O <=> beta-Alanine + L-Histidine (R01166, EC 3.4.13.18, 3.4.13.20). Catalysed by beta-Ala-His dipeptidase: CNDP1 (115340732); cytosolic nonspecific dipeptidase: CNDP2 (115340615).
beta-Alanine => beta-Alanyl-N(pi)-methyl-L-histidine. ATP + N(pi)-Methyl-L-histidine + beta-Alanine <=> ADP + Orthophosphate + beta-Alanyl-N(pi)-methyl-L-histidine (R03286, EC 6.3.2.11). Catalysed by carnosine synthase: CARNS1.
beta-Alanyl-N(pi)-methyl-L-histidine => beta-Alanine. beta-Alanyl-N(pi)-methyl-L-histidine + H2O <=> beta-Alanine + N(pi)-Methyl-L-histidine (R03288, EC 3.4.13.20). Catalysed by beta-Ala-His dipeptidase: CNDP1.
L-Aspartate => beta-Alanine. L-Aspartate <=> beta-Alanine + CO2 (R00489, EC 4.1.1.11, 4.1.1.15). Catalysed by glutamate decarboxylase: GAD2 (115339551), GAD1 (115342487); sulfinoalanine decarboxylase / aspartate 1-decarboxylase: GADL1 (115339083), CSAD (115351400).
Malonyl-CoA => Acetyl-CoA. Malonyl-CoA <=> Acetyl-CoA + CO2 (R00233, EC 4.1.1.9). Catalysed by malonyl-CoA decarboxylase: MLYCD (115345953).
Spermine => Spermidine + 3-Aminopropanal. Spermine + Oxygen + H2O <=> Spermidine + 3-Aminopropanal + Hydrogen peroxide (R09076, EC 1.5.3.16). Catalysed by spermine oxidase: SMOX (115345113).
3-Aminopropanal => beta-Alanine. 3-Aminopropanal + NAD+ + H2O <=> beta-Alanine + NADH + H+ (R00904, EC 1.2.1.3, 1.2.1.5). Catalysed by aldehyde dehydrogenase (NAD+): ALDH2 (115345447), ALDH3A2 (115347572), 115347573; aldehyde dehydrogenase (NAD(P)+): 115338452, 115351572, 115351573; aldehyde dehydrogenase family 9 member A1: ALDH9A1 (115348812); aldehyde dehydrogenase family 7 member A1: ALDH7A1 (115336625).
4-Aminobutyraldehyde => 4-Aminobutanoate. 4-Aminobutyraldehyde + NAD+ + H2O <=> 4-Aminobutanoate + NADH + H+ (R02549, EC 1.2.1.3). Catalysed by aldehyde dehydrogenase (NAD+): ALDH2, ALDH3A2, 115347573; aldehyde dehydrogenase family 9 member A1: ALDH9A1; aldehyde dehydrogenase family 7 member A1: ALDH7A1.
1,3-Diaminopropane => 3-Aminopropanal. 1,3-Diaminopropane + Oxygen + H2O <=> 3-Aminopropanal + Ammonia + Hydrogen peroxide (R03139, EC 1.4.3.21). Catalysed by primary-amine oxidase: 115344291, 115344292, 115344293.

## Compounds on the reference map, across all species
Acetyl-CoA; L-Aspartate; Malonyl-CoA; beta-Alanine; Propanoyl-CoA; Uracil; L-Histidine; 3-Oxopropanoate; Spermidine; 4-Aminobutanoate; Malonate; Carnosine; 5,6-Dihydrouracil; 4-Aminobutyraldehyde; Spermine; Propynoate; Pantothenate; Propenoyl-CoA; 1,3-Diaminopropane; 3-Hydroxypropanoate; N-Acetyl-beta-alanine; beta-Alanyl-N(pi)-methyl-L-histidine; beta-Alanyl-CoA; 3-Ureidopropionate; D-4'-Phosphopantothenate; Quinolinate; beta-Alanyl-L-arginine; beta-Alanyl-L-lysine; 3-Aminopropanal; 3-Hydroxypropionyl-CoA; beta-Nitropropanoate; 3-Aminopropiononitrile

## Modules complete in this genome
Pyrimidine degradation, uracil => beta-alanine, thymine => 3-aminoisobutanoate (M00046)

## Related pathways
Fatty acid biosynthesis; Pyrimidine metabolism; Alanine, aspartate and glutamate metabolism; Arginine and proline metabolism; Propanoate metabolism; Pantothenate and CoA biosynthesis
